One subsystem of KBase model GCF_000006175.1, a genome-scale metabolic model of Methanococcus voltae A3: 3 reactions.
The model file names no subsystems; reactions are grouped by the subsystem or pathway that their identifiers have in BiGG, VMH, KEGG or MetaCyc, so a group may be only a fragment of its pathway.

reaction | equation | compartment | EC | gene rule | PMID
glutamate racemase | L-Glutamate → D-Glutamate | cytosol | 5.1.1.3 | - | -
UDP-N-acetylmuramoyl-L-alanine:D-glutamate ligase(ADP-forming) | ATP + D-Glutamate + UDP-N-acetylmuramoyl-L-alanine → ADP + Phosphate + H+ + UDP-N-acetylmuramoyl-L-alanyl-D-glutamate | cytosol | 6.3.2.9 | - | -
UDP-N-acetylmuramate:L-alanine ligase (ADP-forming) | ATP + L-Alanine + UDP-MurNAc → ADP + Phosphate + H+ + UDP-N-acetylmuramoyl-L-alanine | cytosol | 6.3.2.8 | - | -

Subsystem: D-Glutamine and D-glutamate metabolism